L-histidine degradation into L-glutamate in Pseudocohnilembus persalinus

Class: Amino-acid degradation. Proteins placed by automatic annotation (unreviewed entries).

Sub-pathway: N-formimidoyl-L-glutamate from L-histidine
Step 1 of 3: histidine ammonia-lyase (EC 4.3.1.3). Genes: PPERSA_00329 (A0A0V0QHI2)
  L-histidine = trans-urocanate + NH4(+) [RHEA:21232]
Step 2 of 3: urocanate hydratase (EC 4.2.1.49). Genes: PPERSA_03101 (A0A0V0QR39)
  4-imidazolone-5-propanoate = trans-urocanate + H2O [RHEA:13101]
Step 3 of 3: imidazolonepropionase (EC 3.5.2.7). Genes: PPERSA_10380 (A0A0V0R2S3)
  4-imidazolone-5-propanoate + H2O = N-formimidoyl-L-glutamate [RHEA:23660]
